# Aminobenzoate degradation - Salinispora arenicola
KEGG pathway saq00627
Organism: Salinispora arenicola (Prokaryotes > Bacteria > Actinomycetota > Salinispora)
The steps and any description are KEGG's general ones. This genome's genes are matched to them by orthology.
Class: Metabolism > Xenobiotics biodegradation and metabolism

Reactions
Hydroxylaminobenzene => 2-Aminophenol. 2-Aminophenol <=> Hydroxylaminobenzene (R05383, EC 5.4.4.1). Catalysed by (hydroxyamino)benzene mutase: Sare_4322.
Phenol => 4-Hydroxybenzoate. 4-Hydroxybenzoate <=> Phenol + CO2 (R01238, EC 4.1.1.61). Catalysed by flavin prenyltransferase: Sare_4512.
Crotonoyl-CoA => (S)-3-Hydroxybutanoyl-CoA. (S)-3-Hydroxybutanoyl-CoA <=> Crotonoyl-CoA + H2O (R03026, EC 4.2.1.17). Catalysed by enoyl-CoA hydratase: Sare_1099.
Thiobenzamide => Thiobenzamide S-oxide. Thiobenzamide + Oxygen + NADPH + H+ <=> Thiobenzamide S-oxide + NADP+ + H2O (R07836, EC 1.14.13.-). Catalysed by monooxygenase: Sare_2545.
Thiobenzamide S-oxide => Thiobenzamide S,S-dioxide. Thiobenzamide S-oxide + NADPH + H+ + Oxygen <=> Thiobenzamide S,S-dioxide + NADP+ + H2O (R07837, EC 1.14.13.-). Catalysed by monooxygenase: Sare_2545.
Benzamide => Benzoate. Benzamide + H2O <=> Benzoate + Ammonia (R05590, EC 3.5.1.4). Catalysed by amidase: Sare_3895, Sare_0864, Sare_1964.
